# Cell wall organisation > pectin > rhamnogalacturonan I > biosynthesis

Organism: Solanum tuberosum
Source: MapMan bin assignment (PLAZA 5.0)

Cell wall organisation > pectin > rhamnogalacturonan I > biosynthesis > rhamnosyltransferase (4):
LOC102580225, LOC102580268, LOC102601962, PGSC0003DMG400028347

Cell wall organisation > pectin > rhamnogalacturonan I > biosynthesis > 1,5-alpha-arabinosyltransferase (1):
LOC102592773

Cell wall organisation > pectin > rhamnogalacturonan I > biosynthesis > beta-1,4-galactosyltransferase (3):
- LOC102595515 (uncharacterized LOC102595515)
- LOC102598072 (uncharacterized LOC102598072)
- PGSC0003DMG400009930

Identifier: 21.3.2.1
Parent bin: Cell wall organisation > pectin > rhamnogalacturonan I
Child terms with annotated genes: Cell wall organisation > pectin > rhamnogalacturonan I > biosynthesis > rhamnosyltransferase (4); Cell wall organisation > pectin > rhamnogalacturonan I > biosynthesis > 1,5-alpha-arabinosyltransferase (1); Cell wall organisation > pectin > rhamnogalacturonan I > biosynthesis > beta-1,4-galactosyltransferase (3)
